Pathway: O-Antigen nucleotide sugar biosynthesis - Desulfocapsa sulfexigens
KEGG pathway dsf00541
Organism: Desulfocapsa sulfexigens (Prokaryotes > Bacteria > Thermodesulfobacteriota > Desulfocapsa)
The steps and any description are KEGG's general ones. This genome's genes are matched to them by orthology.
Class: Metabolism > Glycan biosynthesis and metabolism

## dTDP-L-Rha biosynthesis, Glc-1P => dTDP-L-Rha (module M00793, complete in this genome)
(1) D-Glucose 1-phosphate => dTDP-glucose. dTTP + D-Glucose 1-phosphate <=> Diphosphate + dTDP-glucose (R02328, EC 2.7.7.24). Catalysed by glucose-1-phosphate thymidylyltransferase: UWK_01767.
(2) dTDP-glucose => dTDP-4-oxo-6-deoxy-D-glucose. dTDP-glucose <=> dTDP-4-oxo-6-deoxy-D-glucose + H2O (R06513, EC 4.2.1.46). Catalysed by dTDP-glucose 4,6-dehydratase: UWK_03421.
(3) dTDP-4-oxo-6-deoxy-D-glucose <=> dTDP-4-dehydro-beta-L-rhamnose (R06514, EC 5.1.3.13). Catalysed by dTDP-4-dehydrorhamnose 3,5-epimerase: UWK_03420.
(4) dTDP-4-dehydro-beta-L-rhamnose => dTDP-L-rhamnose. dTDP-L-rhamnose + NADP+ <=> dTDP-4-dehydro-beta-L-rhamnose + NADPH + H+ (R02777, EC 1.1.1.133). Catalysed by dTDP-4-dehydrorhamnose reductase: UWK_01766.

## UDP-GalNAcA biosynthesis, UDP-GlcNAc => UDP-GalNAcA (module M01036, complete in this genome)
(1) UDP-N-acetyl-alpha-D-glucosamine => UDP-N-acetyl-2-amino-2-deoxy-D-glucuronate. UDP-N-acetyl-alpha-D-glucosamine + 2 NAD+ + H2O <=> UDP-N-acetyl-2-amino-2-deoxy-D-glucuronate + 2 NADH + 2 H+ (R00421, EC 1.1.1.136). Catalysed by UDP-N-acetyl-D-glucosamine/UDP-N-acetyl-D-galactosamine dehydrogenase: UWK_01813.
(2) UDP-N-acetyl-2-amino-2-deoxy-D-glucuronate <=> UDP-N-acetyl-D-galactosaminuronic acid (R08706, EC 5.1.3.45). Catalysed by UDP-N-acetylglucosamine/UDP-N-acetyl-alpha-D-glucosaminouronate 4-epimerase: UWK_01812.
(3) From the substrate of step 1: UDP-N-acetyl-alpha-D-glucosamine <=> UDP-N-acetyl-D-galactosamine (R00418, EC 5.1.3.7). Catalysed by UDP-N-acetylglucosamine/UDP-N-acetyl-alpha-D-glucosaminouronate 4-epimerase: UWK_01812.
(4) UDP-N-acetyl-D-galactosamine => UDP-N-acetyl-D-galactosaminuronic acid. UDP-N-acetyl-D-galactosamine + 2 NAD+ + H2O <=> UDP-N-acetyl-D-galactosaminuronic acid + 2 NADH + 2 H+ (R06894, EC 1.1.1.-). Catalysed by UDP-N-acetyl-D-glucosamine/UDP-N-acetyl-D-galactosamine dehydrogenase: UWK_01813.

## GDP-L-Fuc biosynthesis, GDP-Man => GDP-L-Fuc (module M01016, complete in this genome)
(1) GDP-mannose => GDP-4-dehydro-6-deoxy-D-mannose. GDP-mannose <=> GDP-4-dehydro-6-deoxy-D-mannose + H2O (R00888, EC 4.2.1.47). Catalysed by GDPmannose 4,6-dehydratase: UWK_02402.
(2) GDP-4-dehydro-6-deoxy-D-mannose => GDP-L-fucose. GDP-L-fucose + NADP+ <=> GDP-4-dehydro-6-deoxy-D-mannose + NADPH + H+ (R05692, EC 1.1.1.271). Catalysed by GDP-L-fucose synthase: UWK_02403.

## UDP-ManNAc3NAcA biosynthesis, UDP-GlcNAc => UDP-ManNAc3NAcA (module M01035, partly present)
(1) UDP-N-acetyl-alpha-D-glucosamine => UDP-N-acetyl-2-amino-2-deoxy-D-glucuronate. Reaction R00421 (UWK_01813), as in step 1 of module M01036.
(2) UDP-N-acetyl-2-amino-2-deoxy-D-glucuronate => UDP-2-acetamido-2-deoxy-alpha-D-ribo-hex-3-uluronate. Reaction R10140. No gene is listed for this step.
(3) UDP-2-acetamido-2-deoxy-alpha-D-ribo-hex-3-uluronate => UDP-2-acetamido-3-amino-2,3-dideoxy-alpha-D-glucuronate. Reaction R10141. No gene is listed for this step.
(4) UDP-2-acetamido-3-amino-2,3-dideoxy-alpha-D-glucuronate => UDP-2,3-diacetamido-2,3-dideoxy-alpha-D-glucuronate. Acetyl-CoA + UDP-2-acetamido-3-amino-2,3-dideoxy-alpha-D-glucuronate <=> CoA + UDP-2,3-diacetamido-2,3-dideoxy-alpha-D-glucuronate (R10100, EC 2.3.1.201). Catalysed by UDP-2-acetamido-3-amino-2,3-dideoxy-glucuronate N-acetyltransferase: UWK_02404.
(5) UDP-2,3-diacetamido-2,3-dideoxy-alpha-D-glucuronate <=> UDP-2,3-diacetamido-2,3-dideoxy-alpha-D-mannuronate (R09600, EC 5.1.3.23). Catalysed by UDP-GlcNAc3NAcA epimerase: UWK_02413.

## CMP-Pse5Ac7Ac biosynthesis, UDP-GlcNAc => CMP-Pse5Ac7Ac (module M01007, partly present)
(1) UDP-N-acetyl-alpha-D-glucosamine => UDP-2-acetamido-2,6-dideoxy-beta-L-arabino-hexos-4-ulose. UDP-N-acetyl-alpha-D-glucosamine <=> UDP-2-acetamido-2,6-dideoxy-beta-L-arabino-hexos-4-ulose + H2O (R09697, EC 4.2.1.115). Catalysed by UDP-N-acetylglucosamine 4,6-dehydratase: UWK_02414.
(2) UDP-2-acetamido-2,6-dideoxy-beta-L-arabino-hexos-4-ulose => UDP-4-amino-4,6-dideoxy-N-acetyl-beta-L-altrosamine. Reaction R09825. No gene is listed for this step.
(3) UDP-4-amino-4,6-dideoxy-N-acetyl-beta-L-altrosamine => UDP-2,4-bis(acetamido)-2,4,6-trideoxy-beta-L-altropyranose. Reaction R09842. No gene is listed for this step.
(4) UDP-2,4-bis(acetamido)-2,4,6-trideoxy-beta-L-altropyranose => 2,4-Bis(acetamido)-2,4,6-trideoxy-beta-L-altropyranose. Reaction R09834. No gene is listed for this step.
(5) 2,4-Bis(acetamido)-2,4,6-trideoxy-beta-L-altropyranose => Pseudaminic acid. 2,4-Bis(acetamido)-2,4,6-trideoxy-beta-L-altropyranose + Phosphoenolpyruvate + H2O <=> Pseudaminic acid + Orthophosphate (R09841, EC 2.5.1.97). Catalysed by pseudaminic acid synthase: UWK_02421.
(6) Pseudaminic acid => CMP-pseudaminic acid. Pseudaminic acid + CTP <=> CMP-pseudaminic acid + Diphosphate (R09843, EC 2.7.7.81). Catalysed by pseudaminic acid cytidylyltransferase: UWK_02416.

## CMP-Neu5Ac biosynthesis, bacteria, UDP-GlcNAc => CMP-Neu5Ac (module M00922, partly present)
(1) UDP-N-acetyl-alpha-D-glucosamine => N-Acetyl-D-mannosamine. UDP-N-acetyl-alpha-D-glucosamine + H2O <=> N-Acetyl-D-mannosamine + UDP (R00414, EC 3.2.1.183). Catalysed by UDP-N-acetylglucosamine 2-epimerase (hydrolysing): UWK_03119.
(2) N-Acetyl-D-mannosamine => N-Acetylneuraminate. N-Acetylneuraminate + Orthophosphate <=> N-Acetyl-D-mannosamine + Phosphoenolpyruvate + H2O (R01804, EC 2.5.1.56). Catalysed by N-acetylneuraminate synthase: UWK_03120.
(3) N-Acetylneuraminate <=> CMP-N-acetylneuraminate. Reaction R01117. No gene is listed for this step.

## Further reactions
* UDP-glucose => UDP-glucuronate. UDP-glucose + H2O + 2 NAD+ <=> UDP-glucuronate + 2 NADH + 2 H+ (R00286, EC 1.1.1.22). Catalysed by UDPglucose 6-dehydrogenase: UWK_03396.
* N-Acetyl-D-mannosamine 6-phosphate <=> N-Acetylneuraminate 9-phosphate. N-Acetylneuraminate 9-phosphate + Orthophosphate <=> N-Acetyl-D-mannosamine 6-phosphate + Phosphoenolpyruvate + H2O (R04435, EC 2.5.1.56). Catalysed by N-acetylneuraminate synthase: UWK_03120.
* UDP-N-acetyl-alpha-D-glucosamine <=> UDP-N-acetyl-D-mannosamine (R00420, EC 5.1.3.14). Catalysed by UDP-N-acetylglucosamine 2-epimerase (non-hydrolysing): UWK_01793.
* D-Mannose 1-phosphate <=> GDP-mannose. GTP + D-Mannose 1-phosphate <=> Diphosphate + GDP-mannose (R00885, EC 2.7.7.13). Catalysed by mannose-1-phosphate guanylyltransferase / mannose-6-phosphate isomerase: UWK_01769.
* D-Glucose 1-phosphate <=> UDP-glucose. UTP + D-Glucose 1-phosphate <=> Diphosphate + UDP-glucose (R00289, EC 2.7.7.9). Catalysed by UTP--glucose-1-phosphate uridylyltransferase: UWK_01785.
* N-Acetyl-alpha-D-glucosamine 1-phosphate => UDP-N-acetyl-alpha-D-glucosamine. UTP + N-Acetyl-alpha-D-glucosamine 1-phosphate <=> Diphosphate + UDP-N-acetyl-alpha-D-glucosamine (R00416, EC 2.7.7.23). Catalysed by bifunctional UDP-N-acetylglucosamine pyrophosphorylase / glucosamine-1-phosphate N-acetyltransferase: UWK_01896, UWK_00375.

## Other genes on the map
* UWK_03398: UDP-glucose-4-epimerase [K01784; EC 5.1.3.2]
* UWK_02513: nucleoside-diphosphate-sugar epimerase [K08679; EC 5.1.3.6]
* UWK_01768: phosphomannomutase [K01840; EC 5.4.2.8]

## Modules complete in this genome
* CMP-KDO biosynthesis, ribulose-5P => CMP-KDO (M00063)
* dTDP-L-Rha biosynthesis, Glc-1P => dTDP-L-Rha (M00793)
* GDP-L-Fuc biosynthesis, GDP-Man => GDP-L-Fuc (M01016)
* UDP-GalNAcA biosynthesis, UDP-GlcNAc => UDP-GalNAcA (M01036)
